Organism: Ketogulonicigenium vulgare WSH-001. Proteins placed by automatic annotation (unreviewed entries).

Other members. Genes: treZ (KVU_1413, F9Y8T3)

Pathway: trehalose biosynthesis (glycan biosynthesis) in Ketogulonicigenium vulgare WSH-001.
